1-deoxy-D-xylulose 5-phosphate biosynthesis in Porphyromonas uenonis 60-3

Class: Metabolic intermediate biosynthesis. Proteins placed by automatic annotation (unreviewed entries).

Sub-pathway: 1-deoxy-D-xylulose 5-phosphate from D-glyceraldehyde 3-phosphate and pyruvate
Step 1 of 1: 1-deoxy-D-xylulose-5-phosphate synthase (EC 2.2.1.7). Genes: dxs (PORUE0001_1576, C2MDP2)
  D-glyceraldehyde 3-phosphate + pyruvate + H(+) = 1-deoxy-D-xylulose 5-phosphate + CO2 [RHEA:12605]
